Organism: Trifolium pratense
Source: PlantRegMap
Method: promoter scan with the factor's binding motif, no further support

Genes with the motif in their promoter (240):
Tp57577_TGAC_v2_gene10022, Tp57577_TGAC_v2_gene10053, Tp57577_TGAC_v2_gene10503, Tp57577_TGAC_v2_gene11147, Tp57577_TGAC_v2_gene11245, Tp57577_TGAC_v2_gene11258, Tp57577_TGAC_v2_gene1150, Tp57577_TGAC_v2_gene11645, Tp57577_TGAC_v2_gene11747, Tp57577_TGAC_v2_gene11782, Tp57577_TGAC_v2_gene11806, Tp57577_TGAC_v2_gene11829, Tp57577_TGAC_v2_gene11936, Tp57577_TGAC_v2_gene12500, Tp57577_TGAC_v2_gene12519, Tp57577_TGAC_v2_gene12527, Tp57577_TGAC_v2_gene12813, Tp57577_TGAC_v2_gene13109, Tp57577_TGAC_v2_gene13157, Tp57577_TGAC_v2_gene13268, Tp57577_TGAC_v2_gene13394, Tp57577_TGAC_v2_gene13406, Tp57577_TGAC_v2_gene13612, Tp57577_TGAC_v2_gene14093, Tp57577_TGAC_v2_gene14142,
Tp57577_TGAC_v2_gene14265, Tp57577_TGAC_v2_gene14337, Tp57577_TGAC_v2_gene14340, Tp57577_TGAC_v2_gene14508, Tp57577_TGAC_v2_gene1453, Tp57577_TGAC_v2_gene14574, Tp57577_TGAC_v2_gene14768, Tp57577_TGAC_v2_gene14909, Tp57577_TGAC_v2_gene15486, Tp57577_TGAC_v2_gene15500, Tp57577_TGAC_v2_gene15522, Tp57577_TGAC_v2_gene15724, Tp57577_TGAC_v2_gene15876, Tp57577_TGAC_v2_gene16011, Tp57577_TGAC_v2_gene16098, Tp57577_TGAC_v2_gene16341, Tp57577_TGAC_v2_gene16419, Tp57577_TGAC_v2_gene1643, Tp57577_TGAC_v2_gene16472, Tp57577_TGAC_v2_gene16609, Tp57577_TGAC_v2_gene17545, Tp57577_TGAC_v2_gene17599, Tp57577_TGAC_v2_gene17677, Tp57577_TGAC_v2_gene17690, Tp57577_TGAC_v2_gene17983,
Tp57577_TGAC_v2_gene18095, Tp57577_TGAC_v2_gene18672, Tp57577_TGAC_v2_gene18878, Tp57577_TGAC_v2_gene19030, Tp57577_TGAC_v2_gene19159, Tp57577_TGAC_v2_gene1929, Tp57577_TGAC_v2_gene19646, Tp57577_TGAC_v2_gene1974, Tp57577_TGAC_v2_gene19981, Tp57577_TGAC_v2_gene1999, Tp57577_TGAC_v2_gene19990, Tp57577_TGAC_v2_gene20001, Tp57577_TGAC_v2_gene2002, Tp57577_TGAC_v2_gene20589, Tp57577_TGAC_v2_gene20604, Tp57577_TGAC_v2_gene20723, Tp57577_TGAC_v2_gene20728, Tp57577_TGAC_v2_gene20864, Tp57577_TGAC_v2_gene21032, Tp57577_TGAC_v2_gene21452, Tp57577_TGAC_v2_gene215, Tp57577_TGAC_v2_gene21501, Tp57577_TGAC_v2_gene21576, Tp57577_TGAC_v2_gene2176, Tp57577_TGAC_v2_gene21976,
Tp57577_TGAC_v2_gene21985, Tp57577_TGAC_v2_gene21987, Tp57577_TGAC_v2_gene22236, Tp57577_TGAC_v2_gene22245, Tp57577_TGAC_v2_gene22380, Tp57577_TGAC_v2_gene22419, Tp57577_TGAC_v2_gene2245, Tp57577_TGAC_v2_gene22603, Tp57577_TGAC_v2_gene22775, Tp57577_TGAC_v2_gene22799, Tp57577_TGAC_v2_gene23007, Tp57577_TGAC_v2_gene2314, Tp57577_TGAC_v2_gene23447, Tp57577_TGAC_v2_gene23495, Tp57577_TGAC_v2_gene23497, Tp57577_TGAC_v2_gene25134, Tp57577_TGAC_v2_gene25162, Tp57577_TGAC_v2_gene25300, Tp57577_TGAC_v2_gene25390, Tp57577_TGAC_v2_gene25407, Tp57577_TGAC_v2_gene25848, Tp57577_TGAC_v2_gene25880, Tp57577_TGAC_v2_gene25969, Tp57577_TGAC_v2_gene2609, Tp57577_TGAC_v2_gene26157,
Tp57577_TGAC_v2_gene26406, Tp57577_TGAC_v2_gene26467, Tp57577_TGAC_v2_gene26513, Tp57577_TGAC_v2_gene26514, Tp57577_TGAC_v2_gene26532, Tp57577_TGAC_v2_gene26534, Tp57577_TGAC_v2_gene26739, Tp57577_TGAC_v2_gene26803, Tp57577_TGAC_v2_gene26827, Tp57577_TGAC_v2_gene26928, Tp57577_TGAC_v2_gene27504, Tp57577_TGAC_v2_gene27513, Tp57577_TGAC_v2_gene27635, Tp57577_TGAC_v2_gene2785, Tp57577_TGAC_v2_gene27875, Tp57577_TGAC_v2_gene28058, Tp57577_TGAC_v2_gene28202, Tp57577_TGAC_v2_gene28490, Tp57577_TGAC_v2_gene28491, Tp57577_TGAC_v2_gene28524, Tp57577_TGAC_v2_gene28684, Tp57577_TGAC_v2_gene2899, Tp57577_TGAC_v2_gene29023, Tp57577_TGAC_v2_gene29053, Tp57577_TGAC_v2_gene29392,
Tp57577_TGAC_v2_gene29671, Tp57577_TGAC_v2_gene29816, Tp57577_TGAC_v2_gene29841, Tp57577_TGAC_v2_gene29977, Tp57577_TGAC_v2_gene30424, Tp57577_TGAC_v2_gene30512, Tp57577_TGAC_v2_gene30600, Tp57577_TGAC_v2_gene30901, Tp57577_TGAC_v2_gene31499, Tp57577_TGAC_v2_gene31540, Tp57577_TGAC_v2_gene31549, Tp57577_TGAC_v2_gene31594, Tp57577_TGAC_v2_gene31596, Tp57577_TGAC_v2_gene3172, Tp57577_TGAC_v2_gene31991, Tp57577_TGAC_v2_gene32110, Tp57577_TGAC_v2_gene32138, Tp57577_TGAC_v2_gene32173, Tp57577_TGAC_v2_gene32445, Tp57577_TGAC_v2_gene3260, Tp57577_TGAC_v2_gene32631, Tp57577_TGAC_v2_gene32809, Tp57577_TGAC_v2_gene3289, Tp57577_TGAC_v2_gene32918, Tp57577_TGAC_v2_gene33354,
Tp57577_TGAC_v2_gene3361, Tp57577_TGAC_v2_gene33627, Tp57577_TGAC_v2_gene33871, Tp57577_TGAC_v2_gene33922, Tp57577_TGAC_v2_gene33972, Tp57577_TGAC_v2_gene34244, Tp57577_TGAC_v2_gene34367, Tp57577_TGAC_v2_gene34642, Tp57577_TGAC_v2_gene34686, Tp57577_TGAC_v2_gene3477, Tp57577_TGAC_v2_gene34836, Tp57577_TGAC_v2_gene35156, Tp57577_TGAC_v2_gene35624, Tp57577_TGAC_v2_gene35712, Tp57577_TGAC_v2_gene35713, Tp57577_TGAC_v2_gene35787, Tp57577_TGAC_v2_gene35856, Tp57577_TGAC_v2_gene35900, Tp57577_TGAC_v2_gene36374, Tp57577_TGAC_v2_gene36610, Tp57577_TGAC_v2_gene36623, Tp57577_TGAC_v2_gene36769, Tp57577_TGAC_v2_gene36842, Tp57577_TGAC_v2_gene36856, Tp57577_TGAC_v2_gene37178,
Tp57577_TGAC_v2_gene3718, Tp57577_TGAC_v2_gene37204, Tp57577_TGAC_v2_gene37274, Tp57577_TGAC_v2_gene37526, Tp57577_TGAC_v2_gene37572, Tp57577_TGAC_v2_gene37637, Tp57577_TGAC_v2_gene37896, Tp57577_TGAC_v2_gene3795, Tp57577_TGAC_v2_gene38230, Tp57577_TGAC_v2_gene38735, Tp57577_TGAC_v2_gene38763, Tp57577_TGAC_v2_gene3907, Tp57577_TGAC_v2_gene39079, Tp57577_TGAC_v2_gene39100, Tp57577_TGAC_v2_gene39289, Tp57577_TGAC_v2_gene39862, Tp57577_TGAC_v2_gene39996, Tp57577_TGAC_v2_gene40293, Tp57577_TGAC_v2_gene4096, Tp57577_TGAC_v2_gene4149, Tp57577_TGAC_v2_gene4156, Tp57577_TGAC_v2_gene4239, Tp57577_TGAC_v2_gene4256, Tp57577_TGAC_v2_gene4379, Tp57577_TGAC_v2_gene495,
Tp57577_TGAC_v2_gene5061, Tp57577_TGAC_v2_gene5473, Tp57577_TGAC_v2_gene5503, Tp57577_TGAC_v2_gene5709, Tp57577_TGAC_v2_gene5903, Tp57577_TGAC_v2_gene6036, Tp57577_TGAC_v2_gene6052, Tp57577_TGAC_v2_gene6113, Tp57577_TGAC_v2_gene6212, Tp57577_TGAC_v2_gene6354, Tp57577_TGAC_v2_gene6451, Tp57577_TGAC_v2_gene6519, Tp57577_TGAC_v2_gene6636, Tp57577_TGAC_v2_gene6641, Tp57577_TGAC_v2_gene6948, Tp57577_TGAC_v2_gene7159, Tp57577_TGAC_v2_gene7217, Tp57577_TGAC_v2_gene7372, Tp57577_TGAC_v2_gene7397, Tp57577_TGAC_v2_gene7400, Tp57577_TGAC_v2_gene7472, Tp57577_TGAC_v2_gene7485, Tp57577_TGAC_v2_gene7588, Tp57577_TGAC_v2_gene7749, Tp57577_TGAC_v2_gene7949,
Tp57577_TGAC_v2_gene8235, Tp57577_TGAC_v2_gene8454, Tp57577_TGAC_v2_gene8519, Tp57577_TGAC_v2_gene8524, Tp57577_TGAC_v2_gene8544, Tp57577_TGAC_v2_gene8776, Tp57577_TGAC_v2_gene9061, Tp57577_TGAC_v2_gene9066, Tp57577_TGAC_v2_gene9089, Tp57577_TGAC_v2_gene9175, Tp57577_TGAC_v2_gene9403, Tp57577_TGAC_v2_gene9476, Tp57577_TGAC_v2_gene9517, Tp57577_TGAC_v2_gene9677, Tp57577_TGAC_v2_gene9701

Regulon: Tp57577_TGAC_v2_gene4969 targets
